Anaplerotic Reactions in Lactobacillus psittaci DSM 15354
Subsystem of EMBL GEMs Lactobacillus psittaci DSM 15354, a genome-scale metabolic model of Lactobacillus psittaci DSM 15354. It holds 3 reactions and 2 genes.
The model file names no subsystems; reactions are grouped by the subsystem or pathway that their identifiers have in BiGG, VMH, KEGG or MetaCyc, so a group may be only a fragment of its pathway.

1. Malic enzyme (NAD), EC 1.1.1.39
   L-Malate + Nicotinamide adenine dinucleotide -> CO2 + Nicotinamide adenine dinucleotide - reduced + Pyruvate  (cytosol)
   Genes: WP_027825078.1

2. Inorganic diphosphatase, EC 3.6.1.1
   H2O + Diphosphate -> H+ + 2 Phosphate  (cytosol)
   Genes: WP_027825579.1

3. Inorganic triphosphatase, EC 3.6.1.25
   H2O + Inorganic triphosphate -> H+ + Phosphate + Diphosphate  (cytosol)